# Bacterial invasion of epithelial cells - Trametes versicolor
KEGG pathway tvs05100
Organism: Trametes versicolor (Eukaryotes > Fungi > Basidiomycetes > Agaricomycetes)
The steps and any description are KEGG's general ones. This genome's genes are matched to them by orthology.
Only part of this genome's gene assignments is listed here.
Class: Human Diseases > Infectious disease: bacterial

Interactions and regulation (reference wiring, genes placed by orthology)
* TRAVEDRAFT_117769 [CDC42]/TRAVEDRAFT_146571 [CDC42] activates TRAVEDRAFT_134119 [WASL]/TRAVEDRAFT_44622 [WASL]/TRAVEDRAFT_84358 [WASL].
* TRAVEDRAFT_134119 [WASL]/TRAVEDRAFT_44622 [WASL]/TRAVEDRAFT_84358 [WASL] activates TRAVEDRAFT_167567 [ACTR2] group (TRAVEDRAFT_167567 [ACTR2], TRAVEDRAFT_169020 [ACTR3], TRAVEDRAFT_151515 [ARPC5], TRAVEDRAFT_34212 [ARPC4], TRAVEDRAFT_35159 [ARPC3], TRAVEDRAFT_27913 [ARPC1A_B], TRAVEDRAFT_169800 [ARPC2]).

Genes
* TRAVEDRAFT_117769: CC42_CANAL CELL division control protein 42 [K04393]
* TRAVEDRAFT_146571: CC42_CANAL CELL division control protein 42 [K04393]
* TRAVEDRAFT_32537: small GTPase-binding protein [K04513]
* TRAVEDRAFT_53697: small GTPase-binding protein [K04513]
* TRAVEDRAFT_53698: small GTPase-binding protein [K04513]
* TRAVEDRAFT_82135: uncharacterized protein [K04513]
* TRAVEDRAFT_168399: clathrin heavy chain [K04646]
* TRAVEDRAFT_151515: arp2\/3 complex subunit [K05754]
* TRAVEDRAFT_34212: actin-like protein ARPC3 [K05755]
* TRAVEDRAFT_35159: actin-like protein ARPC3 [K05756]
* TRAVEDRAFT_27913: actin-like protein ARPC3 [K05757]
* TRAVEDRAFT_169800: actin-like protein ARPC2 [K05758]
* TRAVEDRAFT_156983: septin ring protein [K16938]
* TRAVEDRAFT_167567: actin binding protein [K17260]
* TRAVEDRAFT_169020: actin-like protein Arp3 [K18584]
* TRAVEDRAFT_134119: uncharacterized protein [K23612]
* TRAVEDRAFT_44622: uncharacterized protein [K23612]
* TRAVEDRAFT_84358: WH1-domain-containing protein [K23612]
